Vesicle trafficking > post-Golgi trafficking > coat protein recruiting > ARF-GTPase activation > class IV ARF-GAP protein
Fragaria vesca, MapMan bin assignment (PLAZA 5.0)

Identifier: 22.3.2.3.4
Parent bin: Vesicle trafficking > post-Golgi trafficking > coat protein recruiting > ARF-GTPase activation

Genes assigned to this bin (1):
- FvH4_1g29630
